Pathway: Pentose and glucuronate interconversions - Dehalogenimonas lykanthroporepellens
KEGG pathway dly00040
Organism: Dehalogenimonas lykanthroporepellens (Prokaryotes > Bacteria > Chloroflexota > Dehalogenimonas)
The steps and any description are KEGG's general ones. This genome's genes are matched to them by orthology.
Class: Metabolism > Carbohydrate metabolism

[Reactions]
  D-Glucose 1-phosphate => UDP-glucose. UTP + D-Glucose 1-phosphate <=> Diphosphate + UDP-glucose (R00289, EC 2.7.7.9). Catalysed by UTP--glucose-1-phosphate uridylyltransferase: Dehly_1366.
  2-Dehydro-3-deoxy-D-gluconate <=> (4S)-4,6-Dihydroxy-2,5-dioxohexanoate. 2-Dehydro-3-deoxy-D-gluconate + NAD+ <=> (4S)-4,6-Dihydroxy-2,5-dioxohexanoate + NADH + H+ (R01542, EC 1.1.1.127). Catalysed by 2-dehydro-3-deoxy-D-gluconate 5-dehydrogenase: Dehly_1290.
  D-Ribulose 5-phosphate <=> D-Xylulose 5-phosphate (R01529, EC 5.1.3.1). Catalysed by ribulose-phosphate 3-epimerase: Dehly_0590.
  D-Ribulose 1-phosphate <=> Glycerone phosphate + Glycolaldehyde (R12696, EC 4.1.2.17). Catalysed by L-fuculose-phosphate aldolase: Dehly_1376.
